1,4-dihydroxy-2-naphthoate biosynthesis in Bacillus mesophilum

Class: Quinol/quinone metabolism. Proteins placed by automatic annotation (unreviewed entries).

Sub-pathway: 1,4-dihydroxy-2-naphthoate from chorismate
Step 1 of 7: isochorismate synthase (EC 5.4.4.2). Genes: menF (F7732_22145, A0A7V7RIX5)
  chorismate = isochorismate [RHEA:18985]
Step 2 of 7: 2-succinyl-5-enolpyruvyl-6-hydroxy-3-cyclohexene-1-carboxylic-acid synthase (EC 2.2.1.9). Genes: menD (F7732_22150, A0A7V7RHJ8)
  isochorismate + 2-oxoglutarate + H(+) = 5-enolpyruvoyl-6-hydroxy-2-succinyl-cyclohex-3-ene-1-carboxylate + CO2 [RHEA:25593]
Step 3 of 7: 2-succinyl-6-hydroxy-2,4-cyclohexadiene-1-carboxylate synthase (EC 4.2.99.20). Genes: menH (F7732_22155, A0A7V7UT83)
  5-enolpyruvoyl-6-hydroxy-2-succinyl-cyclohex-3-ene-1-carboxylate = (1R,6R)-6-hydroxy-2-succinyl-cyclohexa-2,4-diene-1-carboxylate + pyruvate [RHEA:25597]
Step 4 of 7: o-succinylbenzoate synthase (EC 4.2.1.113). Genes: menC (F7732_20410, A0A7V7RIB9)
  (1R,6R)-6-hydroxy-2-succinyl-cyclohexa-2,4-diene-1-carboxylate = 2-succinylbenzoate + H2O [RHEA:10196]
Step 5 of 7: o-succinylbenzoate--CoA ligase (EC 6.2.1.26). Genes: menE (F7732_22165, A0A7V7USS9)
  2-succinylbenzoate + ATP + CoA = 2-succinylbenzoyl-CoA + AMP + diphosphate [RHEA:17009]
Step 6 of 7: 1,4-dihydroxy-2-naphthoyl-CoA synthase (EC 4.1.3.36). Genes: menB (F7732_22160, A0A7V7USV6)
  2-succinylbenzoyl-CoA + H(+) = 1,4-dihydroxy-2-naphthoyl-CoA + H2O [RHEA:26562]
